Organism: Kyrpidia tusciae DSM 2912, genome GCF_000092905.1 (Bacilli); 6 of 8 orthologous groups of one pathway present.

- UbiE, Ubiquinone/menaquinone biosynthesis C-methylase UbiE/MenG (COG2226): BTUS_RS01625 (WP_013074387.1, 194 aa), BTUS_RS06975 (WP_013075403.1, 190 aa), BTUS_RS08745 (WP_013075745.1, 261 aa), BTUS_RS10860 (WP_013076119.1, 245 aa), BTUS_RS11460 (WP_013076238.1, 227 aa), BTUS_RS17055 (WP_013076724.1, 256 aa)
- BioF, 7-keto-8-aminopelargonate synthetase (COG0156; EC 2.3.1.47): BTUS_RS13025 (WP_041306022.1, 385 aa)
- BioA, Adenosylmethionine-8-amino-7-oxononanoate aminotransferase (COG0161; EC 2.6.1.62): BTUS_RS13030 (WP_013076538.1, 450 aa), BTUS_RS15370 (WP_013076981.1, 468 aa)
- BioD, Dethiobiotin synthetase (COG0132; EC 6.3.3.3): BTUS_RS13020 (WP_013076536.1, 237 aa)
- BioB, Biotin synthase (COG0502; EC 2.8.1.6): BTUS_RS13015 (WP_013076535.1, 342 aa)
- BirA2, Biotin-protein ligase (COG0340; EC 6.3.4.15): BTUS_RS08415 (WP_013075684.1, 328 aa)
Not found in this genome: CypX (COG2124), BioW (COG1424)

Pathway or system: Biotin biosynthesis.
